A KEGG organism pathway
Organism: Nitrosopumilus ureiphilus (Prokaryotes > Archaea > Nitrososphaerota > Nitrosopumilus)
Genes are placed on KEGG's reference pathway by orthology. The organism may not use every step.

Reaction sequence 1
(1) Pyruvate => (S)-2-Acetolactate. (S)-2-Acetolactate + CO2 <=> 2 Pyruvate (R00226, EC 2.2.1.6). Catalysed by acetolactate synthase I/II/III large subunit: C5F50_02755, ilvB (C5F50_08110); acetolactate synthase I/III small subunit: C5F50_08105.
(2) (S)-2-Acetolactate <=> 3-Hydroxy-3-methyl-2-oxobutanoic acid (R05071, EC 1.1.1.86). Catalysed by ketol-acid reductoisomerase: C5F50_07605.
(3) 3-Hydroxy-3-methyl-2-oxobutanoic acid <=> (R)-2,3-Dihydroxy-3-methylbutanoate. (R)-2,3-Dihydroxy-3-methylbutanoate + NADP+ <=> 3-Hydroxy-3-methyl-2-oxobutanoic acid + NADPH + H+ (R04440, EC 1.1.1.86). Catalysed by ketol-acid reductoisomerase: C5F50_07605.
  Alternative to steps 2-3: (S)-2-Acetolactate => (R)-2,3-Dihydroxy-3-methylbutanoate. (R)-2,3-Dihydroxy-3-methylbutanoate + NADP+ <=> (S)-2-Acetolactate + NADPH + H+ (R04439, EC 1.1.1.86). Catalysed by ketol-acid reductoisomerase: C5F50_07605.
(4) (R)-2,3-Dihydroxy-3-methylbutanoate => 3-Methyl-2-oxobutanoic acid. (R)-2,3-Dihydroxy-3-methylbutanoate <=> 3-Methyl-2-oxobutanoic acid + H2O (R04441, EC 4.2.1.9). Catalysed by dihydroxy-acid dehydratase: ilvD (C5F50_06550).
(5) 3-Methyl-2-oxobutanoic acid => L-Valine. L-Valine + 2-Oxoglutarate <=> 3-Methyl-2-oxobutanoic acid + L-Glutamate (R01214, EC 2.6.1.42). Catalysed by branched-chain amino acid aminotransferase: C5F50_01225, C5F50_01605.
(6) New starting compound: 2-Oxobutanoate => (S)-2-Aceto-2-hydroxybutanoate. Pyruvate + 2-Oxobutanoate <=> (S)-2-Aceto-2-hydroxybutanoate + CO2 (R08648, EC 2.2.1.6). Catalysed by acetolactate synthase I/II/III large subunit: C5F50_02755, ilvB; acetolactate synthase I/III small subunit: C5F50_08105.
(7) (S)-2-Aceto-2-hydroxybutanoate <=> (R)-3-Hydroxy-3-methyl-2-oxopentanoate (R05069, EC 1.1.1.86). Catalysed by ketol-acid reductoisomerase: C5F50_07605.
(8) (R)-3-Hydroxy-3-methyl-2-oxopentanoate <=> (R)-2,3-Dihydroxy-3-methylpentanoate. (R)-2,3-Dihydroxy-3-methylpentanoate + NADP+ <=> (R)-3-Hydroxy-3-methyl-2-oxopentanoate + NADPH + H+ (R05068, EC 1.1.1.86). Catalysed by ketol-acid reductoisomerase: C5F50_07605.
(9) (R)-2,3-Dihydroxy-3-methylpentanoate => (S)-3-Methyl-2-oxopentanoic acid. (R)-2,3-Dihydroxy-3-methylpentanoate <=> (S)-3-Methyl-2-oxopentanoic acid + H2O (R05070, EC 4.2.1.9). Catalysed by dihydroxy-acid dehydratase: ilvD.
(10) (S)-3-Methyl-2-oxopentanoic acid => L-Isoleucine. L-Isoleucine + 2-Oxoglutarate <=> (S)-3-Methyl-2-oxopentanoic acid + L-Glutamate (R02199, EC 2.6.1.42). Catalysed by branched-chain amino acid aminotransferase: C5F50_01225, C5F50_01605.

Reaction sequence 2
(1) 3-Methyl-2-oxobutanoic acid + Acetyl-CoA => alpha-Isopropylmalate. alpha-Isopropylmalate + CoA <=> Acetyl-CoA + 3-Methyl-2-oxobutanoic acid + H2O (R01213, EC 2.3.3.13). Catalysed by 2-isopropylmalate synthase: C5F50_08100.
(2) alpha-Isopropylmalate <=> (2R,3S)-3-Isopropylmalate. alpha-Isopropylmalate <=> 2-Isopropylmaleate + H2O (R03968, EC 4.2.1.33). Catalysed by 3-isopropylmalate/(R)-2-methylmalate dehydratase large subunit: C5F50_03070, leuC (C5F50_03080); 3-isopropylmalate/(R)-2-methylmalate dehydratase small subunit: leuD (C5F50_03075), leuD (C5F50_03085). Then: (2R,3S)-3-Isopropylmalate <=> 2-Isopropylmaleate + H2O (R04001, EC 4.2.1.33). Catalysed by 3-isopropylmalate/(R)-2-methylmalate dehydratase large subunit: C5F50_03070, leuC; 3-isopropylmalate/(R)-2-methylmalate dehydratase small subunit: leuD.
(3) (2R,3S)-3-Isopropylmalate => 4-Methyl-2-oxopentanoate. (2R,3S)-3-Isopropylmalate + NAD+ <=> (2S)-2-Isopropyl-3-oxosuccinate + NADH + H+ (R04426, EC 1.1.1.85). Catalysed by 3-isopropylmalate dehydrogenase: C5F50_08095. Then: 4-Methyl-2-oxopentanoate + CO2 <=> (2S)-2-Isopropyl-3-oxosuccinate (R01652). Non-enzymatic.

Reaction sequence 3 (genes listed for only part of it)
(1) Pyruvate => (R)-2-Methylmalate. Reaction R07399. No gene is listed for this step.
(2) (R)-2-Methylmalate => 2-Methylmaleate. (R)-2-Methylmalate <=> 2-Methylmaleate + H2O (R03896, EC 4.2.1.35). Catalysed by 3-isopropylmalate/(R)-2-methylmalate dehydratase large subunit: C5F50_03070, leuC; 3-isopropylmalate/(R)-2-methylmalate dehydratase small subunit: leuD.
(3) 2-Methylmaleate => D-erythro-3-Methylmalate. 2-Methylmaleate + H2O <=> D-erythro-3-Methylmalate (R03898, EC 4.2.1.35). Catalysed by 3-isopropylmalate/(R)-2-methylmalate dehydratase large subunit: C5F50_03070, leuC; 3-isopropylmalate/(R)-2-methylmalate dehydratase small subunit: leuD.
(4) D-erythro-3-Methylmalate => 2-Oxobutanoate. 2-Oxobutanoate + CO2 + NADH + H+ <=> D-erythro-3-Methylmalate + NAD+ (R00994, EC 1.1.1.85). Catalysed by 3-isopropylmalate dehydrogenase: C5F50_08095.

Further reactions
  L-Threonine => 2-Oxobutanoate. L-Threonine <=> 2-Oxobutanoate + Ammonia (R00996, EC 4.3.1.19). Catalysed by threonine dehydratase: C5F50_06340.
  3-Methyl-2-oxobutanoic acid <=> L-Valine. L-Valine + Pyruvate <=> 3-Methyl-2-oxobutanoic acid + L-Alanine (R01215, EC 2.6.1.66). Catalysed by alanine-synthesizing transaminase: C5F50_01005.
  L-Leucine <=> 4-Methyl-2-oxopentanoate. L-Leucine + 2-Oxoglutarate <=> 4-Methyl-2-oxopentanoate + L-Glutamate (R01090, EC 2.6.1.42). Catalysed by branched-chain amino acid aminotransferase: C5F50_01225, C5F50_01605.

Compounds on the reference map, across all species
Pyruvate; Acetyl-CoA; 2-Oxobutanoate; L-Leucine; 3-Methyl-2-oxobutanoic acid; L-Valine; L-Threonine; 4-Methyl-2-oxopentanoate; L-Isoleucine; (S)-3-Methyl-2-oxopentanoic acid; 2-Methylmaleate; alpha-Isopropylmalate; (R)-2-Methylmalate; 2-Isopropylmaleate; 3-Hydroxy-3-methyl-2-oxobutanoic acid; (2S)-2-Isopropyl-3-oxosuccinate; (R)-2,3-Dihydroxy-3-methylbutanoate; (2R,3S)-3-Isopropylmalate; (S)-2-Aceto-2-hydroxybutanoate; (R)-2,3-Dihydroxy-3-methylpentanoate; (S)-2-Acetolactate; D-erythro-3-Methylmalate; (R)-3-Hydroxy-3-methyl-2-oxopentanoate

This pathway is Valine, leucine and isoleucine biosynthesis - Nitrosopumilus ureiphilus.
KEGG pathway nue00290
Class: Metabolism > Amino acid metabolism

Modules complete in this genome
  Valine/isoleucine biosynthesis, pyruvate => valine / 2-oxobutanoate => isoleucine (M00019)
  Isoleucine biosynthesis, threonine => 2-oxobutanoate => isoleucine (M00570)
  Leucine biosynthesis, 2-oxoisovalerate => 2-oxoisocaproate (M00432)

Related pathways
  Glycine, serine and threonine metabolism; Valine, leucine and isoleucine degradation; Pyruvate metabolism
